A pathway in Gallus gallus.

Interactions (the order is not curated; it follows the arrows of the diagram):
1. JAK -> STAT
2. STAT -> STAT1
3. STAT -> STAT3
4. STAT -> STAT6
5. STAT1 <-> PARP14 (dashed line)
6. STAT1 -> 2xSTAT1 complex
7. 2xSTAT1 complex -> 2xSTAT1 complex
8. STAT3 -> 2xSTAT3 complex
9. 2xSTAT3 complex -> 2xSTAT3 complex
10. STAT6 -> 2xSTAT6 complex
11. 2xSTAT6 complex -> 2xSTAT6 complex
12. PARP11 -> RBX1:SKP1:CUL1:BTRC complex
13. RBX1:SKP1:CUL1:BTRC complex -> STAT
14. Hemagglutinin:PARP1 complex -> RBX1:SKP1:CUL1:BTRC complex
15. PARP14 -> STAT6
16. PARP14 [nucleus] -> 2xSTAT3 complex
17. DTX3L:PARP9 complex -> 2xSTAT1 complex
18. PARP1 [nucleus] -> 2xSTAT6 complex
19. PARP14 [nucleus] -> (HDAC2, HDAC3)
20. (HDAC2, HDAC3) -> 2xSTAT6 complex
21. PARP1 [nucleus] -> 2xSTAT3 complex

Genes and proteins (14): STAT1, STAT3, STAT6, HDAC2, DTX3L, HDAC3, RBX1, SKP1, CUL1, BTRC, PARP14, PARP1, PARP11, PARP9

This is the pathway: JAK/STAT signaling and ARTD family members
Organism: Gallus gallus. WikiPathways WP5528.
This pathway was inferred from Homo sapiens pathway WP5528.gpml (WP5528_r140905) with a 91.0% conversion rate.
Classified as: diffuse large B-cell lymphoma; lung cancer; Jak-Stat signaling pathway; colon cancer; macrophage; ovarian cancer; splenocyte

Both PARP9 (ARTD9) and PARP14 are highly expressed and undergo increased ADP-ribosylation in IFNγ-stimulated THP-1 cells. Notably, PARP9 and PARP14 have opposing roles in macrophages, with PARP9 promoting anti-inflammatory effects and PARP14 enhancing proinflammatory responses, thus regulating macrophage activation. Additionally, the expression of PARP9 is controlled by the IFNγ-JAK2/STAT1-IRF1 signaling pathway, which is essential for the survival of cancer cells in diffuse large B-cell lymphoma (DLBCL) with an active host inflammatory response.

*Positive regulation*
In macrophages, the phosphorylation of STAT6 induced by IL-4 and the subsequent activation of anti-inflammatory genes depend on the activation of PARP14, which likely involves PARP14-mediated ADP-ribosylation of STAT6. The role of PARP14 in the ADP-ribosylation of STAT6 for gene activation presents a potential therapeutic target to mitigate the progression of allergic airway diseases.

PARP1 positively influences STAT6-dependent transcriptional activation. Reduced PARP1 levels lead to decreased STAT6 protein stability, resulting in lowered IL-5 expression in murine splenocytes. Moreover, excessive activation of PARP1, causing NAD+ depletion, is believed to contribute to the development of various cardiovascular diseases, such as atherosclerosis and cardiac hypertrophy.

In a phenylephrine-induced cardiac hypertrophy model, PARP1 and its enzymatic activity help retain phosphorylated STAT3 in the nucleus, extending its transcriptional activity independent of JAK2, which contributes to the hypertrophy phenotype.

PARP9, in association with its binding partner DTX3L, is involved in STAT1-mediated interferon signaling. The PARP9/DTX3L complex is a key factor regulating STAT1 transcriptional activity and enhances the host defense response following viral infection. In DLBCL, PARP9 stimulates the phosphorylation of both STAT1 isoforms, particularly promoting the nuclear accumulation of the transcriptionally repressive STAT1β isoform. PARP9, together with STAT1β, inhibits the expression of the tumor suppressor IRF1, while enhancing the expression of proto-oncogenes such as IRF2 and BCL6. In this context, PARP9 suppresses the anti-proliferative and pro-apoptotic IFNγ-STAT1-IRF1-p53 pathway, thereby promoting cell proliferation and survival in DLBCL.

*Negative regulation*

Viral infection triggers the expression of PARP11 (ARTD11), which mono-ADP-ribosylates the E3 ubiquitin ligase β-TrCP. This modification leads to the ubiquitination and degradation of IFNAR1, ultimately suppressing the IFN antiviral signaling pathway.

In response to influenza A viral infection, PARP1 transiently co-localizes with HA in the cytoplasm, mediating the degradation of IFNAR1 in an ADP-ribosylation-dependent manner.

In ovarian, lung, and colon cancer cell lines, PARP1 downregulates PD-L1 expression by ADP-ribosylating STAT3, which decreases its phosphorylation. This contrasts with the positive regulation of STAT3 described earlier, highlighting the context-dependent regulation of STAT3 by PARP1.

Linked pathways: NF-kB; JAK/STAT; Wnt/Beta-catenin; MAPK; AKT
Diagram labels: ARTD family members and signaling pathways; SCF-bTrCP
Notes on components:
- Hemagglutinin: "HA" originally
References:
- Boehi F et al. (2021) Interplay between ADP-ribosyltransferases and essential cell signaling pathways controls cellular responses. Cell Discov. PMID 34725336